A KEGG organism pathway
Organism: Lemur catta (Ring-tailed lemur) (Eukaryotes > Animals > Mammals > Primates)
The steps and any description are KEGG's general ones. This genome's genes are matched to them by orthology.

[Interactions and regulation (reference wiring, genes placed by orthology)]
- VAMP1/VAMP2/VAMP3 activates the complex of SNAP23/123646331 [SNAP23] + STX1A group (STX1A, STX2, STX1B, STX3, STX4).
- VAMP4 activates the complex of SNAP23/123646331 [SNAP23] + STX1A group.
- VAMP4 activates the complex of STX16 + STX6 + VTI1B/VTI1A.
- YKT6 activates the complex of VTI1B/VTI1A + STX8 + STX7.
- BET1 activates the complex of SEC22B + GOSR2 + STX5.
- SEC22B activates the complex of BNIP1 + USE1 + STX18.

[Genes]
- GOSR1 (123620234): Golgi SNAP receptor complex member 1 isoform X1 [K08495]
- GOSR2 (123620560): Golgi SNAP receptor complex member 2 [K08496]
- STX18 (123622575): syntaxin-18 isoform X1 [K08492]
- STX16 (123622890): syntaxin-16 isoform X1 [K08489]
- STX2 (123625768): syntaxin-2 isoform X1 [K08486]
- SNAP29 (123626241): synaptosomal-associated protein 29 [K08509]
- STX6 (123626777): syntaxin-6 [K08498]
- VAMP7 (123627981): vesicle-associated membrane protein 7 isoform X1 [K08515]
- SNAP23 (123630230): synaptosomal-associated protein 23 [K08508]
- STX19 (123630624): syntaxin-19 [K08487]
- STX1A (123632614): syntaxin-1A isoform X1 [K04560]
- STX4 (123632702): syntaxin-4 isoform X1 [K13502]
- STX1B (123632703): syntaxin-1B [K08486]
- STX7 (123633274): syntaxin-7 isoform X1 [K08488]
- STX11 (123633340): syntaxin-11 isoform X1 [K08487]
- SEC22B (123633856): vesicle-trafficking protein SEC22b [K08517]
- VAMP3 (123634534): vesicle-associated membrane protein 3 [K13505]
- VAMP4 (123635312): vesicle-associated membrane protein 4 [K08513]
- VAMP5 (123637124): LOW QUALITY PROTEIN: vesicle-associated membrane protein 5 [K08514]
- VAMP8 (123637125): vesicle-associated membrane protein 8 [K08512]
- BNIP1 (123637954): vesicle transport protein SEC20 isoform X1 [K08497]
- USE1 (123639232): vesicle transport protein USE1 [K08507]
- VAMP1 (123640130): vesicle-associated membrane protein 1 [K08510]
- STX5 (123641309): syntaxin-5 [K08490]
- STX3 (123642750): syntaxin-3 isoform X1 [K08486]
- STX17 (123646312): syntaxin-17 isoform X1 [K08491]
- 123646331: synaptosomal-associated protein 23-like [K08508]
- BET1 (123647180): BET1 homolog [K08504]
- YKT6 (123647607): synaptobrevin homolog YKT6 [K08516]
- VTI1B (123647651): vesicle transport through interaction with t-SNAREs homolog 1B [K08493]
- VTI1A (123649867): vesicle transport through interaction with t-SNAREs homolog 1A isoform X1 [K08493]
- STX8 (123650584): syntaxin-8 [K08501]
- VAMP2 (123650922): vesicle-associated membrane protein 2 [K13504]

Name of this pathway: SNARE interactions in vesicular transport - Lemur catta (Ring-tailed lemur)
KEGG pathway lcat04130
Class: Genetic Information Processing > Folding, sorting and degradation
